Organism: Cardamine hirsuta
Source: MapMan bin assignment (PLAZA 5.0)

Genes assigned to this bin (2):
- CARHR269180
- CARHR269130

MapMan bin: Coenzyme metabolism > NAD/NADP biosynthesis > nicotinamide/nicotinate mononucleotide adenylyltransferase
Identifier: 7.9.3
Parent bin: Coenzyme metabolism > NAD/NADP biosynthesis
